# D-Amino acid metabolism - Veillonella orientalis
KEGG pathway vor00470
Organism: Veillonella orientalis (Prokaryotes > Bacteria > other Bacillota > Veillonella)
Projected from a reference pathway through KEGG orthologs, so not all of it need apply to this organism.
Class: Metabolism > Metabolism of other amino acids

Reactions:
D-Ornithine <=> 5-Amino-2-oxopentanoic acid. D-Ornithine + 2-Oxo acid <=> 5-Amino-2-oxopentanoic acid + D-Amino acid (R02459, EC 2.6.1.21). Catalysed by D-alanine transaminase: dat (VEIS_04150).
D-Arginine <=> 5-Guanidino-2-oxopentanoate. D-Arginine + 2-Oxo acid <=> 5-Guanidino-2-oxopentanoate + D-Amino acid (R02924, EC 2.6.1.21). Catalysed by D-alanine transaminase: dat.
L-Arginine <=> D-Arginine (R00567, EC 5.1.1.10). Catalysed by amino-acid racemase: VEIS_02790.
L-Alanine <=> D-Alanine (R00401, EC 5.1.1.1). Catalysed by alanine racemase: dal (VEIS_02370).
D-Alanine <=> Pyruvate. D-Alanine + 2-Oxoglutarate <=> Pyruvate + D-Glutamate (R01148, EC 2.6.1.21). Catalysed by D-alanine transaminase: dat.
D-Alanine => D-Alanyl-D-alanine. ATP + 2 D-Alanine <=> ADP + Orthophosphate + D-Alanyl-D-alanine (R01150, EC 6.3.2.4). Catalysed by D-alanine-D-alanine ligase: ddl (VEIS_08650).
D-Alanine <=> Pyruvate. D-Amino acid + Pyruvate <=> 2-Oxo acid + D-Alanine (R01344, EC 2.6.1.21). Catalysed by D-alanine transaminase: dat.
L-Glutamine <=> D-Glutamine (R00579, EC 5.1.1.10). Catalysed by amino-acid racemase: VEIS_02790.
D-Glutamate => UDP-N-acetylmuramoyl-L-alanyl-D-glutamate. ATP + UDP-N-acetylmuramoyl-L-alanine + D-Glutamate <=> ADP + Orthophosphate + UDP-N-acetylmuramoyl-L-alanyl-D-glutamate (R02783, EC 6.3.2.9). Catalysed by UDP-N-acetylmuramoylalanine--D-glutamate ligase: murD (VEIS_08680).
L-Glutamate <=> D-Glutamate (R00260, EC 5.1.1.3). Catalysed by glutamate racemase: murI (VEIS_04240).
L-Serine <=> D-Serine (R00589, EC 5.1.1.10). Catalysed by amino-acid racemase: VEIS_02790.
L-Ornithine <=> D-Ornithine (R00672, EC 5.1.1.10). Catalysed by amino-acid racemase: VEIS_02790.
D-Phenylalanine <=> Phenylpyruvate. D-Phenylalanine + 2-Oxoglutarate <=> Phenylpyruvate + D-Glutamate (R01582, EC 2.6.1.21). Catalysed by D-alanine transaminase: dat.
L-Cysteine <=> D-Cysteine (R00903, EC 5.1.1.10). Catalysed by amino-acid racemase: VEIS_02790.
LL-2,6-Diaminoheptanedioate <=> meso-2,6-Diaminoheptanedioate (R02735, EC 5.1.1.7). Catalysed by diaminopimelate epimerase: dapF (VEIS_15590).
meso-2,6-Diaminoheptanedioate => L-Lysine. meso-2,6-Diaminoheptanedioate <=> L-Lysine + CO2 (R00451, EC 4.1.1.20). Catalysed by diaminopimelate decarboxylase: lysA (VEIS_07800).
L-Lysine <=> D-Lysine (R00460, EC 5.1.1.10). Catalysed by amino-acid racemase: VEIS_02790.
D-Lysine => 6-Amino-2-oxohexanoate. D-Lysine + 2-Oxo acid <=> 6-Amino-2-oxohexanoate + D-Amino acid (R02851, EC 2.6.1.21). Catalysed by D-alanine transaminase: dat.
